Organism: Thellungiella parvula
Source: PlantRegMap
Method: promoter scan with the factor's binding motif, no further support

Genes with the motif in their promoter (161):
Tp1g02690 Tp1g05830 Tp1g06340 Tp1g07320 Tp1g08210 Tp1g09890 Tp1g11360 Tp1g12460 Tp1g12600 Tp1g14180 Tp1g14740 Tp1g18330 Tp1g19310 Tp1g20780 Tp1g24920 Tp1g25330 Tp1g25710 Tp1g30470 Tp1g33840 Tp1g36410 Tp1g36870 Tp1g39230 Tp1g40460 Tp1g40840 Tp1g41780
Tp2g11300 Tp2g13450 Tp2g16810 Tp2g16860 Tp2g17920 Tp2g18580 Tp2g18710 Tp2g22500 Tp2g26440 Tp2g26860 Tp2g27050 Tp2g29130 Tp3g00030 Tp3g00080 Tp3g01580 Tp3g01750 Tp3g05980 Tp3g06370 Tp3g10720 Tp3g13490 Tp3g14110 Tp3g15780 Tp3g15840 Tp3g15990 Tp3g16050
Tp3g17820 Tp3g17850 Tp3g17910 Tp3g20090 Tp3g21220 Tp3g21850 Tp3g27760 Tp3g28350 Tp3g29570 Tp3g29670 Tp3g32300 Tp3g33680 Tp3g33690 Tp3g33880 Tp3g33890 Tp4g01540 Tp4g04520 Tp4g05090 Tp4g07340 Tp4g11830 Tp4g12070 Tp4g12370 Tp4g16290 Tp4g16820 Tp4g17660
Tp4g18960 Tp4g20350 Tp4g21150 Tp4g22090 Tp4g22100 Tp4g24530 Tp4g24890 Tp4g25620 Tp4g26990 Tp4g27270 Tp4g28070 Tp4g28960 Tp4g29280 Tp5g00150 Tp5g00380 Tp5g02860 Tp5g02890 Tp5g03020 Tp5g04090 Tp5g06960 Tp5g09150 Tp5g09160 Tp5g10730 Tp5g11210 Tp5g14040
Tp5g18690 Tp5g19910 Tp5g22650 Tp5g23620 Tp5g26100 Tp5g26790 Tp5g28010 Tp5g28020 Tp5g28880 Tp5g29890 Tp5g34350 Tp6g00070 Tp6g05530 Tp6g06170 Tp6g06760 Tp6g07440 Tp6g08460 Tp6g09550 Tp6g11950 Tp6g12640 Tp6g14090 Tp6g15400 Tp6g17080 Tp6g18030 Tp6g18040
Tp6g18490 Tp6g21970 Tp6g25470 Tp6g25890 Tp6g28250 Tp6g28600 Tp6g29230 Tp6g29240 Tp6g29460 Tp6g33730 Tp6g35170 Tp6g35340 Tp6g36480 Tp6g38190 Tp6g39790 Tp6g40180 Tp6g40620 Tp7g02290 Tp7g04090 Tp7g06840 Tp7g10310 Tp7g12310 Tp7g12340 Tp7g19990 Tp7g20360
Tp7g21780 Tp7g22240 Tp7g24980 Tp7g25830 Tp7g26420 Tp7g28170 Tp7g28180 Tp7g29540 Tp7g34310 Tp7g35880 Tp7g36670

Regulon: Tp7g03050 targets
